# Photosynthesis > photophosphorylation > chlororespiration > NADH dehydrogenase-like (NDH) complex > lumen subcomplex L

Organism: Trochodendron aralioides
Source: MapMan bin assignment (PLAZA 5.0)

Photosynthesis > photophosphorylation > chlororespiration > NADH dehydrogenase-like (NDH) complex > lumen subcomplex L > component PnsL1 (1):
TAR369G0833

Photosynthesis > photophosphorylation > chlororespiration > NADH dehydrogenase-like (NDH) complex > lumen subcomplex L > component PnsL2/PQL1 (1):
- TAR374G1515

Photosynthesis > photophosphorylation > chlororespiration > NADH dehydrogenase-like (NDH) complex > lumen subcomplex L > component PnsL3/PQL2 (1):
TAR629G3517

Photosynthesis > photophosphorylation > chlororespiration > NADH dehydrogenase-like (NDH) complex > lumen subcomplex L > component PnsL4 (2):
TAR376G0231 TAR376G0781

Photosynthesis > photophosphorylation > chlororespiration > NADH dehydrogenase-like (NDH) complex > lumen subcomplex L > component PnsL5 (2):
TAR371G0135, TAR629G2898

Identifier: 1.1.8.1.4
Parent bin: Photosynthesis > photophosphorylation > chlororespiration > NADH dehydrogenase-like (NDH) complex
Child terms with annotated genes: Photosynthesis > photophosphorylation > chlororespiration > NADH dehydrogenase-like (NDH) complex > lumen subcomplex L > component PnsL1 (1); Photosynthesis > photophosphorylation > chlororespiration > NADH dehydrogenase-like (NDH) complex > lumen subcomplex L > component PnsL2/PQL1 (1); Photosynthesis > photophosphorylation > chlororespiration > NADH dehydrogenase-like (NDH) complex > lumen subcomplex L > component PnsL3/PQL2 (1); Photosynthesis > photophosphorylation > chlororespiration > NADH dehydrogenase-like (NDH) complex > lumen subcomplex L > component PnsL4 (2); Photosynthesis > photophosphorylation > chlororespiration > NADH dehydrogenase-like (NDH) complex > lumen subcomplex L > component PnsL5 (2)
